Organism: Cyphomyrmex costatus. Proteins placed by automatic annotation (unreviewed entries).

Member: diphthine--ammonia ligase (EC 6.3.1.14). Genes: ALC62_10944 (A0A151ID52)
  diphthine-[translation elongation factor 2] + NH4(+) + ATP = diphthamide-[translation elongation factor 2] + AMP + diphosphate + H(+) [RHEA:19753]
Member: 2-(3-amino-3-carboxypropyl)histidine synthase (EC 2.5.1.108). Genes: ALC62_11428 (A0A195CBA3)
  L-histidyl-[translation elongation factor 2] + S-adenosyl-L-methionine = 2-[(3S)-amino-3-carboxypropyl]-L-histidyl-[translation elongation factor 2] + S-methyl-5'-thioadenosine + H(+) [RHEA:36783]
Other members. Genes: ALC62_06642 (A0A151IIN5)

Pathway: peptidyl-diphthamide biosynthesis (protein modification) in Cyphomyrmex costatus.
